Organism: Mus musculus
Source: Rat Genome Database disease ontology annotations
Evidence codes: ISO sequence orthology

Genes annotated directly (87):
- Acsl4 (acyl-CoA synthetase long-chain family member 4): ISO from ClinVar PMID:25741868
- Actb (actin, beta): ISO from ClinVar PMID:25741868
- Afg3l2 (AFG3-like AAA ATPase 2): ISO from ClinVar PMID:25741868
- Ago2 (argonaute RISC catalytic subunit 2): ISO from ClinVar PMID:25741868
- Ankk1 (ankyrin repeat and kinase domain containing 1): ISO PMID:23691092
- Ankrd11 (ankyrin repeat domain 11): ISO from ClinVar PMID:25741868
- Arcn1 (archain 1): ISO from ClinVar PMID:25741868
- Arid1b (AT-rich interaction domain 1B): ISO from ClinVar PMID:17576681
- Atp1a2 (ATPase, Na+/K+ transporting, alpha 2 polypeptide): ISO from ClinVar PMID:25741868
- Atp5f1a (ATP synthase F1 subunit alpha): ISO from ClinVar PMID:23599390
- Auts2 (autism susceptibility candidate 2): ISO from ClinVar PMID:25741868
- B9d1 (B9 protein domain 1): ISO from ClinVar PMID:17576681
- Bcl11a (BCL11 transcription factor A): ISO from CTD PMID:27120335
- Bptf (bromodomain PHD finger transcription factor): ISO from ClinVar PMID:28942966
- Cacna1a (calcium channel, voltage-dependent, P/Q type, alpha 1A subunit): ISO from ClinVar PMID:11439943
- Cdk19 (cyclin dependent kinase 19): ISO from ClinVar PMID:25741868
- Chd8 (chromodomain helicase DNA binding protein 8): ISO from ClinVar PMID:25741868
- Cntnap2 (contactin associated protein-like 2): ISO from CTD PMID:20157312
- Crebbp (CREB binding protein): ISO from ClinVar PMID:25741868
- Ctcf (CCCTC-binding factor): ISO from ClinVar PMID:25741868
- Cul4b (cullin 4B): ISO from ClinVar PMID:25741868
- Dars2 (aspartyl-tRNA synthetase 2 (mitochondrial)): ISO from ClinVar PMID:16199547
- Dll1 (delta like canonical Notch ligand 1): ISO from ClinVar PMID:25741868
- Dpyd (dihydropyrimidine dehydrogenase): ISO from CTD PMID:21114665
- Drd2 (dopamine receptor D2): ISO PMID:23691092
- Dync1h1 (dynein cytoplasmic 1 heavy chain 1): ISO from ClinVar PMID:25741868
- Ebf3 (early B cell factor 3): ISO from ClinVar PMID:25741868
- Emc1 (ER membrane protein complex subunit 1): ISO from ClinVar PMID:25741868
- Ep300 (E1A binding protein p300): ISO from ClinVar PMID:25741868
- Erf (Ets2 repressor factor): ISO from CTD PMID:23354439
- Ezh1 (enhancer of zeste 1 polycomb repressive complex 2 subunit): ISO from ClinVar PMID:25741868
- Fam177a (family with sequence similarity 177, member A): ISO from ClinVar PMID:25741868
- Fasn (fatty acid synthase): ISO from ClinVar PMID:25741868
- Fktn (fukutin): ISO from ClinVar PMID:10545611
- Foxp2 (forkhead box P2): ISO from CTD PMID:27120335
- Frmd5 (FERM domain containing 5): ISO from ClinVar PMID:25741868
- Gnb1 (guanine nucleotide binding protein (G protein), beta 1): ISO from ClinVar PMID:25741868
- Grin2a (glutamate receptor, ionotropic, NMDA2A (epsilon 1)): ISO from CTD PMID:23933820
- Hnmt (histamine N-methyltransferase): ISO from CTD PMID:33310825
- Igf1r (insulin-like growth factor I receptor): ISO from ClinVar PMID:25741868
- Itsn1 (intersectin 1 (SH3 domain protein 1A)): ISO from ClinVar PMID:25741868
- Kcna2 (potassium voltage-gated channel, shaker-related subfamily, member 2): ISO from CTD PMID:25751627
- Kcnb1 (potassium voltage gated channel, Shab-related subfamily, member 1): ISO from ClinVar PMID:25164438
- Kmt2e (lysine (K)-specific methyltransferase 2E): ISO from ClinVar PMID:25741868
- Kynu (kynureninase): ISO from ClinVar PMID:25741868
- Mecp2 (methyl CpG binding protein 2): ISO from ClinVar PMID:10767337
- Med12 (mediator complex subunit 12): ISO from ClinVar PMID:25741868
- Mef2c (myocyte enhancer factor 2C): ISO from ClinVar PMID:25741868
- Megf8 (multiple EGF-like-domains 8): ISO from ClinVar PMID:25741868
- Meis2 (Meis homeobox 2): ISO from ClinVar PMID:25741868
- Mn1 (Mn1 proto-oncogene, transcriptional regulator): ISO from ClinVar PMID:31834374
- Mrtfb (myocardin related transcription factor B): ISO from ClinVar PMID:25741868
- Mthfr (methylenetetrahydrofolate reductase): ISO from ClinVar PMID:25741868
- Nemf (nuclear export mediator factor): ISO from ClinVar PMID:25741868
- Nf1 (neurofibromin 1): ISO from ClinVar PMID:23913538
- Nrxn1 (neurexin I): ISO from CTD PMID:20157312
- Nrxn2 (neurexin II): ISO from ClinVar PMID:21424692
- Ogt (O-linked N-acetylglucosamine (GlcNAc) transferase (UDP-N-acetylglucosamine:polypeptide-N-acetylglucosaminyl transferase)): ISO from ClinVar PMID:25741868
- Opa1 (OPA1, mitochondrial dynamin like GTPase): ISO from ClinVar PMID:17722006
- Pah (phenylalanine hydroxylase): ISO from ClinVar PMID:11486900
- Pak3 (p21 (RAC1) activated kinase 3): ISO from ClinVar PMID:25741868
- Pign (phosphatidylinositol glycan anchor biosynthesis, class N): ISO from ClinVar PMID:24253414
- Ppm1d (protein phosphatase 1D magnesium-dependent, delta isoform): ISO from ClinVar PMID:25741868
- Pten (phosphatase and tensin homolog): ISO from CTD PMID:9286463
- Puf60 (poly-U binding splicing factor 60): ISO from ClinVar PMID:25741868
- Reln (reelin): ISO from ClinVar PMID:25741868
- Rere (arginine glutamic acid dipeptide (RE) repeats): ISO from ClinVar PMID:25741868
- Rps6ka3 (ribosomal protein S6 kinase A3): ISO from ClinVar PMID:25741868
- Runx1t1 (RUNX1 translocation partner 1): ISO from ClinVar PMID:25741868
- Scn2a (sodium channel, voltage-gated, type II, alpha): ISO from ClinVar PMID:25741868
- Scn8a (sodium channel, voltage-gated, type VIII, alpha): ISO from ClinVar PMID:28492532
- Setbp1 (SET binding protein 1): ISO from CTD PMID:25217958
- Shank3 (SH3 and multiple ankyrin repeat domains 3): ISO from CTD PMID:16284256
- Sin3a (SIN3 transcription regulator family member A): ISO from ClinVar PMID:25741868
- Slc22a5 (solute carrier family 22 (organic cation transporter), member 5): ISO from ClinVar PMID:23430869
- Slc2a1 (solute carrier family 2 (facilitated glucose transporter), member 1): ISO from ClinVar PMID:21555602
- Smpd4 (sphingomyelin phosphodiesterase 4): ISO from ClinVar PMID:25741868
- Snapc4 (small nuclear RNA activating complex, polypeptide 4): ISO from ClinVar PMID:36965478
- Sox11 (SRY (sex determining region Y)-box 11): ISO from ClinVar PMID:25741868
- Sptan1 (spectrin alpha, non-erythrocytic 1): ISO from ClinVar PMID:25741868
- Taok1 (TAO kinase 1): ISO from ClinVar PMID:25741868
- Tbck (TBC1 domain containing kinase): ISO from ClinVar PMID:25741868
- Tmem161b (transmembrane protein 161B): ISO from ClinVar PMID:36669111
- Trio (triple functional domain (PTPRF interacting)): ISO from ClinVar PMID:25741868
- Trip12 (thyroid hormone receptor interactor 12): ISO from ClinVar PMID:25741868
- Zfp292 (zinc finger protein 292): ISO from ClinVar PMID:25741868
- Zswim6 (zinc finger SWIM-type containing 6): ISO from ClinVar PMID:28492532

Genes annotated directly: ISO from ClinVar (14):
- Cacna1c (calcium channel, voltage-dependent, L type, alpha 1C subunit)
- Camk2a (calcium/calmodulin-dependent protein kinase II alpha)
- Camk2b (calcium/calmodulin-dependent protein kinase II, beta)
- Gatad2b (GATA zinc finger domain containing 2B)
- Kat6a (K(lysine) acetyltransferase 6A)
- Kdm5c (lysine demethylase 5C)
- Kmt2c (lysine (K)-specific methyltransferase 2C)
- Kmt5b (lysine methyltransferase 5B)
- Nfib (nuclear factor I/B)
- Pax5 (paired box 5)
- Slc6a1 (solute carrier family 6 (neurotransmitter transporter, GABA), member 1)
- Sptbn4 (spectrin beta, non-erythrocytic 4)
- Zbtb18 (zinc finger and BTB domain containing 18)
- Zfp462 (zinc finger protein 462)

Further genes annotated to more specific terms (37):
Bcl11b, Hecw2, Gnb5, Cct3, Ankrd44, Kat8, Med16, Tmem147, Nars1, Arpc4, Fbxw7, Cdh18, Tnpo2, Setd2, Pak1, Setd1b, Cic, Cnot3, Ube4a, Far1, Nr4a2, Chd3, Foxp1, Tiam1, Gria2,
Gm24407, Ppp2ca, Gamt, Tanc2, Dhps, Tm4sf20, Nav3, Ntng2, Tbr1, Polr2a, Gabbr1, Cacna1i

Disease: Language Development Disorders
Conditions characterized by language abilities (comprehension and expression of speech and writing) that are below the expected level for a given age, generally in the absence of an intellectual impairment. These conditions may be associated with DEAFNESS; BRAIN DISEASES; MENTAL DISORDERS; or environmental factors.
Identifier: DOID:9005466
Synonyms: Central Auditory Processing Disorder; Developmental Disorder, Speech or Language; Developmental Language Disorder; developmental language disorders; Language Delay; Language Delays
Parent terms: is a Developmental Disease; is a language disorder
Child terms with annotated genes: guanidinoacetate methyltransferase deficiency (1); specific language impairment (2); ReNU syndrome (1); developmental delay, hypotonia, and impaired language (1); neurodevelopmental disorder with language delay and seizures (1); neurodevelopmental disorder with hypotonia, language delay, and skeletal defects with or without seizures (2); Snijders Blok-Campeau syndrome (1); Guillouet-Gordon syndrome (1); neurodevelopmental disorder with poor or absent speech, dysmorphic facies, and behavioral abnormalities (1); intellectual developmental disorder with hypotonia, impaired speech, and dysmorphic facies (1); intellectual developmental disorder with autistic features and language delay, with or without seizures (1); speech-language disorder-1 (3); intellectual disability-severe speech delay-mild dysmorphism syndrome (1); NEURODEVELOPMENTAL DISORDER WITH HYPOTONIA, SEIZURES, AND ABSENT LANGUAGE (3); LANGUAGE DELAY AND ATTENTION DEFICIT-HYPERACTIVITY DISORDER/COGNITIVE IMPAIRMENT WITH OR WITHOUT CARDIAC ARRHYTHMIA (1); Neurodevelopmental Disorder with Seizures and Speech and Walking Impairment (1); Intellectual Developmental Disorder with Seizures and Language Delay (1); LI-GHORBANI-WEISZ-HUBSHMAN SYNDROME (1); Neurodevelopmental Disorder with Speech Impairment and with or without Seizures (1); NEURODEVELOPMENTAL DISORDER WITH HYPOTONIA AND GROSS MOTOR AND SPEECH DELAY (1); Intellectual Developmental Disorder with Autism and Speech Delay (1); Intellectual Developmental Disorder with Speech Delay and Axonal Peripheral Neuropathy (1); NEURODEVELOPMENTAL DISORDER WITH LANGUAGE IMPAIRMENT AND BEHAVIORAL ABNORMALITIES (1); Developmental Delay, Language Impairment, and Ocular Abnormalities (1); CATARACTS, SPASTIC PARAPARESIS, AND SPEECH DELAY (1); INTELLECTUAL DEVELOPMENTAL DISORDER WITH LANGUAGE IMPAIRMENT AND EARLY-ONSET DOPA-RESPONSIVE DYSTONIA-PARKINSONISM (1); Neurodevelopmental Disorder and Language Delay with or Without Structural Brain Abnormalities (1); Neurodevelopmental Disorder with Facial Dysmorphism, Absent Language, and Pseudo-Pelger-Huet Anomaly (1); Luscan-Lumish Syndrome (1); NEURODEVELOPMENTAL DISORDER WITH LANGUAGE DELAY AND VARIABLE COGNITIVE ABNORMALITIES (1); Intellectual Developmental Disorder with Speech Delay, Autism, and Dysmorphic Facies (1); Neurodevelopmental Disorder with Microcephaly, Impaired Language, Epilepsy, and Gait Abnormalities (1); INTELLECTUAL DEVELOPMENTAL DISORDER WITH SPEECH DELAY, DYSMORPHIC FACIES, AND T-CELL ABNORMALITIES (1); Intellectual Developmental Disorder with Macrocephaly, Seizures, and Speech Delay (2); NEURODEVELOPMENTAL DISORDER WITH SPEECH OR VISUAL IMPAIRMENT AND BRAIN HYPOMYELINATION (1)
